Amino acids and related molecules in Virgibacillus siamensis Marseille P2607
Subsystem of EMBL GEMs Virgibacillus siamensis Marseille P2607, a genome-scale metabolic model of Virgibacillus siamensis Marseille P2607. It holds 23 reactions and 21 genes.
The model file names no subsystems; reactions are grouped by the subsystem or pathway that their identifiers have in BiGG, VMH, KEGG or MetaCyc, so a group may be only a fragment of its pathway.

1. Acetylornithine deacetylase, EC 3.5.1.14, 3.5.1.16
   N2-Acetyl-L-ornithine + H2O => Acetate + L Ornithine  (cytosol)
   Genes: WP_077330333.1

2. N6 acetyl LL 2 6 diaminoheptanedioate amidohydrolase
   H2O + N6 Acetyl LL 2 6 diaminopimelate <=> LL-2,6-Diaminoheptanedioate + Acetate  (cytosol)
   Genes: WP_077325887.1

3. Ornithine carbamoyltransferase, EC 2.1.3.3
   Carbamoyl phosphate + L Ornithine <=> L-Citrulline + H+ + Phosphate  (cytosol)
   Genes: WP_077325227.1

4. Ornithine transaminase, EC 2.6.1.13
   2-Oxoglutarate + L Ornithine => L-Glutamate + L-Glutamate 5-semialdehyde  (cytosol)
   Genes: WP_077328530.1

5. Acetyl L L diaminopimelate aminotransferase
   L-Glutamate + N Acetyl L 2 amino 6 oxopimelate => 2-Oxoglutarate + N6 Acetyl LL 2 6 diaminopimelate  (cytosol)
   Genes: WP_077325871.1

6. Histidinol phosphate transaminase, EC 2.6.1.9
   L-Glutamate + 3-(Imidazol-4-yl)-2-oxopropyl phosphate => 2-Oxoglutarate + H+ + L-Histidinol phosphate  (cytosol)
   Genes: WP_077324308.1 or WP_077326681.1

7. Ornithine transacetylase, EC 2.3.1.35
   N2-Acetyl-L-ornithine + L-Glutamate <=> N-Acetyl-L-glutamate + L Ornithine  (cytosol)
   Genes: WP_077326840.1

8. Tetrahydrodipicolinate acetyltransferase, EC 2.3.1.-, 2.3.1.89
   Acetyl-CoA + H2O + 2,3,4,5-Tetrahydrodipicolinate => CoA + N Acetyl L 2 amino 6 oxopimelate  (cytosol)
   Genes: WP_077330129.1

9. Arginase, EC 3.5.3.1
   L-Arginine + H2O => Urea + L Ornithine  (cytosol)
   Genes: WP_077324153.1

10. D alanyl aminopeptidase, EC 3.4.13.22
   D-Alanyl-D-alanine + H2O => 2 D-Alanine  (extracellular space)
   Genes: WP_077329313.1

11. Dihydroxy acid dehydratase  2 3 dihydroxy 3 methylpentanoate
   (R)-2,3-Dihydroxy-3-methylpentanoate => H2O + R 2 Oxo 3 methylpentanoate  (cytosol)

12. Isoleucine dehydrogenase, EC 1.4.1.20, 1.4.1.9
   H2O + L-Isoleucine + NAD+ <=> H+ + NADH + Ammonium + R 2 Oxo 3 methylpentanoate  (cytosol)
   Genes: WP_077326867.1

13. 3 hydroxyisobutyrate dehydrogenase
   NAD+ + 3-Hydroxy-2-methylpropanoate => H+ + NADH + 2R 2 Methyl 3 oxopropanoate  (cytosol)

14. Imidazole glycerol 3 phosphate synthase, EC 2.4.2.-, 4.1.3.-, 4.3.2.
   L-Glutamine + 5-[(5-phospho-1-deoxyribulos-1-ylamino)methylideneamino]-1-(5-phosphoribosyl)imidazole-4-carboxamide => 5-Amino-1-(5-Phospho-D-ribosyl)imidazole-4-carboxamide + D-erythro-1-(Imidazol-4-yl)glycerol 3-phosphate + L-Glutamate + 2 H+  (cytosol)
   Genes: WP_077324306.1

15. Imidazoleglycerol phosphate dehydratase, EC 4.2.1.19
   D-erythro-1-(Imidazol-4-yl)glycerol 3-phosphate + H+ => H2O + 3-(Imidazol-4-yl)-2-oxopropyl phosphate  (cytosol)
   Genes: WP_077324309.1

16. Imidazolonepropionase, EC 3.5.2, 3.5.2.7
   H2O + 4-Imidazolone-5-propanoate => N-Formimidoyl-L-glutamate  (cytosol)
   Genes: WP_077329422.1

17. Methylmalonate semialdehyde dehydrogenase  acylating
   CoA + NAD+ + S Methylmalonate semialdehyde => CO2 + NADH + Propanoyl-CoA  (cytosol)
   Genes: WP_077329030.1

18. Phosphoribosyl AMP cyclohydrolase, EC 3.5.4.19
   H+ + H2O + 1-(5-Phosphoribosyl)-AMP => 1-(5-Phosphoribosyl)-5-[(5-phosphoribosylamino)methylideneamino]imidazole-4-carboxamide  (cytosol)
   Genes: WP_077324305.1

19. O succinylhomoserine lyase  methanethiol, EC 4.2.99.9
   O-Succinyl-L-homoserine + Methanethiol => H+ + L-Methionine + Succinate  (cytosol)
   Genes: WP_077324644.1

20. L methionine S oxide reductase  H2O2
   Hydrogen peroxide + L-Methionine => H2O + L Methionine S oxide  (cytosol)
   Genes: WP_077326577.1

21. L methionine S oxide reductase  trdrd, EC 1.8.4.13, 1.8.4.14
   Reduced thioredoxin + L Methionine S oxide => H2O + L-Methionine + Oxidized thioredoxin  (cytosol)
   Genes: WP_077326577.1

22. Tryptophanase  L cysteine, EC 4.4.1.1, 4.4.1.28, 4.4.1.8
   L-Cysteine + H2O => H+ + Hydrogen sulfide + Ammonium + Pyruvate  (cytosol)
   Genes: WP_077324952.1

23. 2 keto 4 methylthiobutyrate transamination
   L-Aspartate + 2-keto-4-methylthiobutyrate => L-Methionine + Oxaloacetate  (cytosol)
   Genes: WP_077328289.1

Genes: WP_077330333.1, WP_077325887.1, WP_077330129.1, WP_077325871.1, WP_077324153.1, WP_077329313.1, WP_077324308.1, WP_077326681.1, WP_077324306.1, WP_077324309.1, WP_077326867.1, WP_077329422.1, WP_077326577.1, WP_077329030.1, WP_077325227.1, WP_077328530.1, WP_077326840.1, WP_077324305.1, WP_077324644.1, WP_077324952.1, WP_077328289.1